# Glycosphingolipid biosynthesis - ganglio series - Suncus etruscus (white-toothed pygmy shrew)
KEGG pathway setr00604
Organism: Suncus etruscus (white-toothed pygmy shrew) (Eukaryotes > Animals > Mammals > Eulipotyphla)
Projected from a reference pathway through KEGG orthologs, so not all of it need apply to this organism.
Class: Metabolism > Glycan biosynthesis and metabolism

Glycosphingolipid biosynthesis, ganglio series, LacCer => GT3 (module M00069, complete in this genome):
(1) Lactosylceramide => GM3. CMP-N-acetylneuraminate + Lactosylceramide <=> CMP + GM3 (R05937, EC 2.4.3.9). Catalysed by lactosylceramide alpha-2,3-sialyltransferase (sialyltransferase 9): ST3GAL5 (126024498).
(2) GM3 => GD3. CMP-N-acetylneuraminate + GM3 <=> CMP + GD3 (R05940, EC 2.4.3.8). Catalysed by alpha-N-acetylneuraminate alpha-2,8-sialyltransferase (sialyltransferase 8A): ST8SIA1 (126022805).
(3) GD3 => GT3. CMP-N-acetylneuraminate + GD3 <=> CMP + GT3 (R05947, EC 2.4.3.8). Catalysed by alpha-N-acetyl-neuraminate alpha-2,8-sialyltransferase (sialyltransferase 8E): ST8SIA5 (126020079); alpha-N-acetylneuraminate alpha-2,8-sialyltransferase (sialyltransferase 8A): ST8SIA1.

Further reactions:
  Lactosylceramide => GA2. UDP-N-acetyl-D-galactosamine + Lactosylceramide <=> UDP + GA2 (R05938, EC 2.4.1.92). Catalysed by (N-Acetylneuraminyl)-galactosylglucosylceramide N-acetylgalactosaminyltransferase: B4GALNT1 (126022225).
  GA2 => Asialo-GM1. UDP-D-galactose + GA2 <=> UDP + Asialo-GM1 (R05956, EC 2.4.1.62). Catalysed by ganglioside galactosyltransferase: B3GALT4 (125995689).
  Asialo-GM1 => GM1b. CMP-N-acetylneuraminate + Asialo-GM1 <=> CMP + GM1b (R05957, EC 2.4.3.2). Catalysed by beta-galactoside alpha-2,3-sialyltransferase (sialyltransferase 4A): ST3GAL1 (125997124); beta-galactoside alpha-2,3-sialyltransferase (sialyltransferase 4B): ST3GAL2 (126027419).
  GM1b => GD1c. CMP-N-acetylneuraminate + GM1b <=> CMP + GD1c (R05958). Catalysed by alpha-N-acetyl-neuraminate alpha-2,8-sialyltransferase (sialyltransferase 8E): ST8SIA5.
  GM1b => GD1a. CMP-N-acetylneuraminate + GM1b <=> CMP + GD1a (R05959, EC 2.4.3.7). Catalysed by N-acetylgalactosaminide alpha-2,6-sialyltransferase (sialyltransferase 7C): ST6GALNAC3 (126006392); N-acetylgalactosaminide alpha-2,6-sialyltransferase (sialyltransferase 7D): ST6GALNAC4 (126009658); N-acetylgalactosaminide alpha-2,6-sialyltransferase (sialyltransferase 7E): ST6GALNAC5 (126006390); N-acetylgalactosaminide alpha-2,6-sialyltransferase (sialyltransferase 7F): ST6GALNAC6 (126009644).
  GM3 => GM2. UDP-N-acetyl-D-galactosamine + GM3 <=> UDP + GM2 (R05939, EC 2.4.1.92). Catalysed by (N-Acetylneuraminyl)-galactosylglucosylceramide N-acetylgalactosaminyltransferase: B4GALNT1.
  GM2 => GM1. UDP-D-galactose + GM2 <=> UDP + GM1 (R05941, EC 2.4.1.62). Catalysed by ganglioside galactosyltransferase: B3GALT4.
  GM1 => GD1a. CMP-N-acetylneuraminate + GM1 <=> CMP + GD1a (R05942, EC 2.4.3.2). Catalysed by beta-galactoside alpha-2,3-sialyltransferase (sialyltransferase 4A): ST3GAL1; beta-galactoside alpha-2,3-sialyltransferase (sialyltransferase 4B): ST3GAL2.
  GD1a => GT1a. CMP-N-acetylneuraminate + GD1a <=> CMP + GT1a (R05943, EC 2.4.3.-). Catalysed by alpha-N-acetyl-neuraminate alpha-2,8-sialyltransferase (sialyltransferase 8E): ST8SIA5.
  GD1a => GT1aalpha. CMP-N-acetylneuraminate + GD1a <=> CMP + GT1aalpha (R05945). Catalysed by N-acetylgalactosaminide alpha-2,6-sialyltransferase (sialyltransferase 7F): ST6GALNAC6.
  GM1 => GM2. GM1 + H2O <=> GM2 + D-Galactose (R06010, EC 3.2.1.23). Catalysed by beta-galactosidase: GLB1 (125998199).
  GM2 => GM3. GM2 + H2O <=> GM3 + N-Acetyl-D-galactosamine (R06004, EC 3.2.1.52). Catalysed by hexosaminidase: 126001500, 126001554, 126001870, 126013763, HEXA (126014938).
  GD3 => GD2. UDP-N-acetyl-D-galactosamine + GD3 <=> UDP + GD2 (R05946, EC 2.4.1.92). Catalysed by (N-Acetylneuraminyl)-galactosylglucosylceramide N-acetylgalactosaminyltransferase: B4GALNT1.
  GD2 => GD1b. UDP-D-galactose + GD2 <=> UDP + GD1b (R05948, EC 2.4.1.62). Catalysed by ganglioside galactosyltransferase: B3GALT4.
  GD1b => GT1b. CMP-N-acetylneuraminate + GD1b <=> CMP + GT1b (R05949, EC 2.4.3.2). Catalysed by beta-galactoside alpha-2,3-sialyltransferase (sialyltransferase 4A): ST3GAL1; beta-galactoside alpha-2,3-sialyltransferase (sialyltransferase 4B): ST3GAL2.
  GT1b => GQ1b. CMP-N-acetylneuraminate + GT1b <=> CMP + GQ1b (R05950, EC 2.4.99.-). Catalysed by alpha-N-acetyl-neuraminate alpha-2,8-sialyltransferase (sialyltransferase 8E): ST8SIA5.
  GT1b => GQ1balpha. CMP-N-acetylneuraminate + GT1b <=> CMP + GQ1balpha (R05951). Catalysed by N-acetylgalactosaminide alpha-2,6-sialyltransferase (sialyltransferase 7F): ST6GALNAC6.
  GT3 => GT2. UDP-N-acetyl-D-galactosamine + GT3 <=> UDP + GT2 (R05952, EC 2.4.1.92). Catalysed by (N-Acetylneuraminyl)-galactosylglucosylceramide N-acetylgalactosaminyltransferase: B4GALNT1.
  GT2 => GT1c. UDP-D-galactose + GT2 <=> UDP + GT1c (R05953, EC 2.4.1.62). Catalysed by ganglioside galactosyltransferase: B3GALT4.

Other genes on the map:
  SLC33A1 (126011467): MFS transporter, PAT family, solute carrier family 33 (acetyl-CoA transportor), member 1 [K03372; EC 2.3.1.-]

Modules complete in this genome:
  Glycosphingolipid biosynthesis, ganglio series, LacCer => GT3 (M00069)
